# Homologous recombination - Denitrificimonas caeni
KEGG pathway dce03440
Organism: Denitrificimonas caeni (Prokaryotes > Bacteria > other Gammaproteobacteria > Denitrificimonas)
Projected from a reference pathway through KEGG orthologs, so not all of it need apply to this organism.
Class: Genetic Information Processing > Replication and repair

Genes:
  recJ (O6P33_00970): single-stranded-DNA-specific exonuclease RecJ [K07462; EC 3.1.-.-]
  O6P33_00625: single-stranded DNA-binding protein [K03111]
  recF (O6P33_01895): DNA replication/repair protein RecF [K03629]
  recO (O6P33_09840): DNA repair protein RecO [K03584]
  recR (O6P33_09290): recombination mediator RecR [K06187]
  recA (O6P33_05420): recombinase RecA [K03553]
  polA (O6P33_03200): DNA polymerase I [K02335; EC 2.7.7.7]
  ruvA (O6P33_11870): Holliday junction branch migration protein RuvA [K03550]
  ruvB (O6P33_11865): Holliday junction branch migration DNA helicase RuvB [K03551; EC 5.6.2.4]
  ruvC (O6P33_12650): crossover junction endodeoxyribonuclease RuvC [K01159; EC 3.1.21.10]
  recG (O6P33_01240): ATP-dependent DNA helicase RecG [K03655; EC 5.6.2.4]
  recB (O6P33_08505): exodeoxyribonuclease V subunit beta [K03582; EC 3.1.11.5]
  recC (O6P33_08500): exodeoxyribonuclease V subunit gamma [K03583; EC 3.1.11.5]
  recD (O6P33_08510): exodeoxyribonuclease V subunit alpha [K03581; EC 3.1.11.5]
  dnaE (O6P33_07060): DNA polymerase III subunit alpha [K02337; EC 2.7.7.7]
  dnaN (O6P33_01890): DNA polymerase III subunit beta [K02338; EC 2.7.7.7]
  dnaX (O6P33_09300): DNA polymerase III subunit gamma/tau [K02343; EC 2.7.7.7]
  holA (O6P33_00335): DNA polymerase III subunit delta [K02340; EC 2.7.7.7]
  O6P33_05075: DNA polymerase III subunit delta' [K02341; EC 2.7.7.7]
  O6P33_03215: 3'-5' exonuclease [K02342; EC 2.7.7.7]
  dnaQ (O6P33_08285): DNA polymerase III subunit epsilon [K02342; EC 2.7.7.7]
  O6P33_06885: DNA polymerase III subunit chi [K02339; EC 2.7.7.7]
  O6P33_00510: primosomal protein N' [K04066; EC 5.6.2.4]
